Lipopolysaccharide biosynthesis in Phyllobacterium phragmitis

Class: Bacterial outer membrane biogenesis. Proteins placed by automatic annotation (unreviewed entries).

Member: 3-deoxy-8-phosphooctulonate synthase (EC 2.5.1.55). Genes: kdsA (C5748_17370, A0A2S9INY4)
  D-arabinose 5-phosphate + phosphoenolpyruvate + H2O = 3-deoxy-alpha-D-manno-2-octulosonate-8-phosphate + phosphate [RHEA:14053]
